Organism: Brassica rapa
Source: MapMan bin assignment (PLAZA 5.0)

Genes assigned to this bin (1):
- BraA07t31457Z

MapMan bin: Photosynthesis > photophosphorylation > photosystem II > assembly > assembly factor (LPA3)
Identifier: 1.1.1.3.3
Parent bin: Photosynthesis > photophosphorylation > photosystem II > assembly
